EMBL GEMs Nitrosomonas communis Nm2: genome-scale metabolic model of Nitrosomonas communis Nm2
Built automatically with CarveMe from the RefSeq genome (Machado et al. 2018, PMID 30192979).

The model has 1303 reactions, 980 metabolites and 607 genes. Metabolites by compartment: cytosol 723, periplasm 150, extracellular space 107.
The model file names no subsystems; reactions are grouped by the subsystem or pathway that their identifiers have in BiGG, VMH, KEGG or MetaCyc, so a group may be only a fragment of its pathway.

Subsystems (reactions, genes):
- Glycerophospholipid metabolism: 131, 19
- Cofactor and Prosthetic Group Biosynthesis: 126, 104
- Cell Envelope Biosynthesis: 119, 46
- Exchange and demand reactions: 109, 0
- Transport, Inner Membrane: 70, 21
- Nucleotide Salvage Pathway: 61, 44
- Alternate Carbon Metabolism: 52, 38
- Transport, Outer Membrane Porin: 48, 3
- Membrane Lipid Metabolism: 47, 19
- Transport: 37, 24
- Inorganic Ion Transport and Metabolism: 34, 23
- Murein Recycling: 27, 19
- Arginine and proline metabolism: 25, 23
- Purine and Pyrimidine Biosynthesis: 22, 22
- Glycolysis / Gluconeogenesis: 22, 34
- Transport, extracellular: 20, 10
- Tyrosine, Tryptophan, and Phenylalanine Metabolism: 19, 20
- Valine, leucine, and isoleucine metabolism: 15, 10
- Oxidative Phosphorylation: 15, 25
- Transport, Outer Membrane: 13, 10
- Methionine Metabolism: 13, 15
- Threonine and Lysine Metabolism: 12, 13
- Citric Acid Cycle: 11, 18
- Reactions with no subsystem: 11, 7
- Histidine metabolism: 11, 12
- Folate Metabolism: 11, 8
- Glycine and Serine Metabolism: 11, 12
- Pentose phosphate pathway: 11, 12
- Murein Biosynthesis: 11, 7
- PHAs Metabolism: 10, 1
- Cysteine Metabolism: 10, 16
- Aromatic Compounds Degradation, B Ketoadipate pathway: 6, 2
- Pyruvate metabolism: 6, 5
- Alanine and Aspartate Metabolism: 6, 6
- Lysine metabolism: 6, 3
- Amino acids and related molecules: 6, 3
- Nitrogen metabolism: 5, 3
- Energy Metabolism: 5, 2
- Fatty acid activation: 5, 4
- Vitamins and Cofactor Biosynthesis: 5, 3
- Lipids: 4, 2
- Aromatic Compound degradation: 4, 1
- Carbohydrates and related molecules: 4, 1
- Methylglyoxal Metabolism: 4, 4
- Anaplerotic Reactions: 4, 4
- Lipopolysaccharide Biosynthesis / Recycling: 4, 0
- 4 hydroxyphenylacetate catabolism: 3, 1
- Fatty Acid Degradation: 3, 4
- Purine metabolism: 3, 1
- Pyrimidine metabolism: 3, 2
- Polyprenyl Metabolism: 3, 2
- Glutamate metabolism: 3, 2
- Glyoxylate and dicarboxylate metabolism: 3, 4
- Glycine, serine, alanine, and threonine metabolism: 3, 2
- Tyrosine metabolism: 2, 0
- Nucleotides and nucleic acids: 2, 1
- Purine synthesis: 2, 1
- TCA cycle: 2, 3
- Amino Acid Metabolism: 2, 3
- Sulfur metabolism: 2, 5
- Alternate Carbon and Nitrogen source, Amines and Polyamines Metabolism: 2, 0
- Glycine, serine and threonine metabolism: 2, 0
- Other Amino Acid Metabolism: 2, 2
- cyanophycin metabolism: 2, 1
- Folate biosynthesis: 2, 2
- Riboflavin metabolism: 2, 2
- Fructose and mannose metabolism: 2, 3
- Central Metabolism: 2, 1
- Galactose metabolism: 2, 0
- Calvin cycle/Pentose phosphate pathway: 2, 1
- Glutathione metabolism: 2, 2
- Starch and sucrose metabolism: 2, 2
- NAD Metabolism: 2, 1
- Biomass and maintenance functions: 2, 3
- Gluconeogenesis: 2, 2
- Respiration: 2, 2
- Benzoate degradation: 1, 1
- Urea cycle and metabolism of amino groups: 1, 0
- Aminosugars metabolism: 1, 0
- Coenzymes and prosthetic groups: 1, 1
- Purine metabolism (De novo): 1, 2
- Stickland Reaction: 1, 1
- Redox Metabolism: 1, 1
- Urea cycle/amino group metabolism: 1, 1
- Cellulose Metabolism: 1, 1
- Transport, ABC system: 1, 0
- Glycolysis: 1, 2
- Putative Transporters: 1, 0
- Butanoate metabolism: 1, 1
- Channel-type facilitator: 1, 1
- Nucleotide Metabolism: 1, 1
- Inositol phosphate metabolism: 1, 0
- Nicotinate and nicotinamide metabolism: 1, 1
- Other: 1, 0
- Nitrite metabolism: 1, 1
- Carbon fixation: 1, 2
- Nucleotides: 1, 2
- Glycogen and sucrose metabolism: 1, 1
- Phosphate and sulfur: 1, 2
- Cofactor and Prosthetic Group Metabolism: 1, 4
- Thiamine metabolism: 1, 0
- Tryptophan metabolism: 1, 1
- Aminosugar metabolism: 1, 1

Biomass reaction Biomass reaction: 0.000215957 10-Formyltetrahydrofolate + 0.497466 L-Alanine + 0.000215957 S-Adenosyl-L-methionine + 0.286451 L-Arginine + 0.233442 L-Asparagine + 0.233442 L-Aspartate + 52.4155 ATP + 0.00504062 Calcium + 0.00504062 Chloride + 0.000557809 Coenzyme A + 9.68419e-05 Co2+ + 0.129292 CTP + 0.000686609 Cu2+ + 0.0886878 L-Cysteine + 0.0253397 DATP + 0.0261638 DCTP + 0.0261638 DGTP + 0.0253397 DTTP + 0.000215957 Flavin adenine dinucleotide oxidized + 0.00650293 Fe2+ + 0.00756142 Fe3+ + 0.254849 L-Glutamine + 0.254849 L-Glutamate + 0.59329 Glycine + 0.208303 GTP + 47.0666 H2O + 0.0917461 L-Histidine + 0.281354 L-Isoleucine + 0.189029 Potassium + 0.436303 L-Leucine + 0.332324 L-Lysine + 0.148832 L-Methionine + 0.00840103 Magnesium + 0.000215957 5,10-Methylenetetrahydrofolate + 0.000669178 Mn2+ + 9.68419e-05 Menaquinol 8 + 0.00177318 Nicotinamide adenine dinucleotide + 0.000432883 Nicotinamide adenine dinucleotide phosphate + 0.179414 L-Phenylalanine + 0.214074 L-Proline + 0.000215957 Pyridoxal 5'-phosphate + 0.000215957 Riboflavin + 0.208977 L-Serine + 0.004201 Sulfate + 0.000215957 5,6,7,8-Tetrahydrofolate + 0.000215957 Thiamine diphosphate + 0.245675 L-Threonine + 0.0550478 L-Tryptophan + 0.133541 L-Tyrosine + 0.0968419 Undecaprenyl-diphospho-N-acetylmuramoyl-(N-acetylglucosamine)-L-ala-D-glu-meso-2,6-diaminopimeloyl-D-ala-D-ala + 0.139553 UTP + 0.409798 L-Valine + 0.000330231 Zinc => 52.2462 ADP + 52.2462 H+ + 52.242 Phosphate + 0.749462 Diphosphate